Nitrogen metabolism in Hymenobacter gelipurpurascens DSM 11116
Subsystem of EMBL GEMs Hymenobacter gelipurpurascens DSM 11116, a genome-scale metabolic model of Hymenobacter gelipurpurascens DSM 11116. It holds 11 reactions and 6 genes.
The model file names no subsystems; reactions are grouped by the subsystem or pathway that their identifiers have in BiGG, VMH, KEGG or MetaCyc, so a group may be only a fragment of its pathway.

1. Agmatine deaminase (AGMDA), EC 3.5.3.12
   Agmatine + H2O -> H+ + Ammonium + N-Carbamoylputrescine  (cytosol)

2. N-carbamoylputrescine amidohydrolase (CBPAH)
   2 H+ + 2 H2O + N-Carbamoylputrescine -> Bicarbonate + Ammonium + Putrescine  (cytosol)
   Genes: WP_088845698.1

3. Allantoinase (ALLTN), EC 3.5.2.5
   Allantoin + H2O -> Allantoate + H+  (cytosol)
   Genes: WP_088843685.1

4. GLYCL 2 (GLYCL_2), EC 2.1.2.10
   CO2 + 5,10-Methylenetetrahydrofolate + Nicotinamide adenine dinucleotide - reduced + Ammonium -> Glycine + Nicotinamide adenine dinucleotide + 5,6,7,8-Tetrahydrofolate  (cytosol)
   Genes: WP_088843941.1

5. Carboxylic acid dissociation (H2CO3D)
   CO2 + H2O <-> Carbonic acid  (cytosol)
   Genes: WP_088843985.1

6. Nitrate reductase (Ubiquinol-8) (NO3R1bpp)
   Ubiquinol-8 [cytosol] + Nitrate [periplasm] -> Ubiquinone-8 [cytosol] + H2O [periplasm] + Nitrite [periplasm]

7. Nitrite Reductase (Ubiquinole-8, periplasm) (NTRIR3pp)
   3 Ubiquinol-8 [cytosol] + 2 H+ [periplasm] + Nitrite [periplasm] -> 3 Ubiquinone-8 [cytosol] + 2 H2O [periplasm] + Ammonium [periplasm]

8. Nitric oxide dioxygenase (NODOx), EC 1.14.12.17
   Nicotinamide adenine dinucleotide - reduced + 2 Nitric oxide + 2 O2 -> H+ + Nicotinamide adenine dinucleotide + 2 Nitrate  (cytosol)
   Genes: WP_088843069.1

9. Ferredoxin-nitrate reductase (NAR_syn), EC 1.7.7.2
   2 H+ + Nitrate + 2 Reduced ferredoxin -> H2O + Nitrite + 2 Oxidized ferredoxin  (cytosol)
   Genes: WP_088841734.1

10. Nitric oxide dioxygenase (NODOy), EC 1.14.12.17
   Nicotinamide adenine dinucleotide phosphate - reduced + 2 Nitric oxide + 2 O2 -> H+ + Nicotinamide adenine dinucleotide phosphate + 2 Nitrate  (cytosol)
   Genes: WP_088843069.1

11. Ureidoglycolate hydrolase (UGLYCH), EC 3.5.3.19
   2 H+ + H2O + (-)-Ureidoglycolate -> CO2 + Glyoxylate + 2 Ammonium  (cytosol)